# Glycerolipid metabolism - Eulemur rufifrons (Bennett's brown lemur)
KEGG pathway eruf00561
Organism: Eulemur rufifrons (Bennett's brown lemur) (Eukaryotes > Animals > Mammals > Primates)
Projected from a reference pathway through KEGG orthologs, so not all of it need apply to this organism.
Only part of this genome's gene assignments is listed here.
Class: Metabolism > Lipid metabolism

[Triacylglycerol biosynthesis (module M00089, complete in this genome)]
Step 1: sn-Glycerol 3-phosphate => 1-Acyl-sn-glycerol 3-phosphate. sn-Glycerol 3-phosphate + Acyl-CoA <=> 1-Acyl-sn-glycerol 3-phosphate + CoA (R00851, EC 2.3.1.15). Catalysed by glycerol-3-phosphate O-acyltransferase 1/2: GPAM (138376356), 138399626.
Step 2: 1-Acyl-sn-glycerol 3-phosphate => Phosphatidate. Phosphatidate + CoA <=> 1-Acyl-sn-glycerol 3-phosphate + Acyl-CoA (R02241, EC 2.3.1.51). Catalysed by lysophosphatidate acyltransferase: AGPAT2 (138387668), AGPAT1 (138395637); lysocardiolipin and lysophospholipid acyltransferase: LCLAT1 (138399663); lysophospholipid acyltransferase 1/2: MBOAT1 (138398994), MBOAT2 (138400002); lysophosphatidic acid acyltransferase / lysophosphatidylinositol acyltransferase: AGPAT3 (138387801), AGPAT4 (138395509); lysophosphatidiate acyltransferase: AGPAT5 (138393689).
Step 3: Phosphatidate => 1,2-Diacyl-sn-glycerol. Phosphatidate + H2O <=> 1,2-Diacyl-sn-glycerol + Orthophosphate (R02239, EC 3.1.3.4). Catalysed by phospholipid phosphatase: PLPP3 (138390659), PLPP2 (138391563), PLPP1 (138398302); phosphatidate phosphatase LPIN: LPIN2 (138383489), LPIN1 (138400199), LPIN3 (138400620); diacylglycerol diphosphate phosphatase / phosphatidate phosphatase: PLPP4 (138376319), PLPP5 (138393643).
Step 4: 1,2-Diacyl-sn-glycerol => Triacylglycerol. Triacylglycerol + CoA <=> 1,2-Diacyl-sn-glycerol + Acyl-CoA (R02251, EC 2.3.1.20). Catalysed by diacylglycerol O-acyltransferase 1: DGAT1 (138381559); diacylglycerol O-acyltransferase 2: DGAT2 (138385166); 2-acylglycerol O-acyltransferase 3: MOGAT3 (138394598).

[Acylglycerol degradation (module M00098, complete in this genome)]
Step 1: Triacylglycerol => 1,2-Diacyl-sn-glycerol. Triacylglycerol + H2O <=> 1,2-Diacyl-sn-glycerol + Fatty acid (R02250, EC 3.1.1.3). Catalysed by bile salt-stimulated lipase: CEL (138386019); patatin-like phospholipase domain-containing protein 3: PNPLA3 (138396795); pancreatic triacylglycerol lipase: 138376301; pancreatic lipase-related protein 1: PNLIPRP1 (138376408); pancreatic lipase-related protein 2: 138376388; patatin-like phospholipase domain-containing protein 2: PNPLA2 (138385450); endothelial lipase: LIPG (138383456).
Step 2: 1,2-Diacyl-sn-glycerol => 1-Acylglycerol. 1,2-Diacyl-sn-glycerol + H2O <=> 1-Acylglycerol + Fatty acid (R02687, EC 3.1.1.3). Catalysed by bile salt-stimulated lipase: CEL; patatin-like phospholipase domain-containing protein 3: PNPLA3; pancreatic triacylglycerol lipase: 138376301; pancreatic lipase-related protein 1: PNLIPRP1; pancreatic lipase-related protein 2: 138376388; patatin-like phospholipase domain-containing protein 2: PNPLA2; endothelial lipase: LIPG.
Step 3: 1-Acylglycerol => Glycerol. 1-Acylglycerol + H2O <=> Glycerol + Fatty acid (R01351, EC 3.1.1.23). Catalysed by abhydrolase domain-containing protein 16A: ABHD16A (138395036).

[Further reactions]
- Glycerol => sn-Glycerol 3-phosphate. ATP + Glycerol <=> ADP + sn-Glycerol 3-phosphate (R00847, EC 2.7.1.30). Catalysed by glycerol kinase: GK (138378741), GK2 (138393989), 138395253.
- 1-Acylglycerol => 1-Acyl-sn-glycerol 3-phosphate. ATP + 1-Acylglycerol <=> ADP + 1-Acyl-sn-glycerol 3-phosphate (R02757, EC 2.7.1.94). Catalysed by acylglycerol kinase: AGK (138377614).
- 1-Acylglycerol => 1,2-Diacyl-sn-glycerol. Acyl-CoA + 1-Acylglycerol <=> CoA + 1,2-Diacyl-sn-glycerol (R03755, EC 2.3.1.22). Catalysed by 2-acylglycerol O-acyltransferase 3: MOGAT3; 2-acylglycerol O-acyltransferase 2: MOGAT2 (138383990), 138394597; 2-acylglycerol O-acyltransferase 1: MOGAT1 (138382081); DGAT1/2-independent enzyme synthesizing storage lipids: TMEM68 (138381876).
- 1,2-Diacyl-sn-glycerol => Phosphatidate. ATP + 1,2-Diacyl-sn-glycerol <=> ADP + Phosphatidate (R02240, EC 2.7.1.107). Catalysed by diacylglycerol kinase (ATP): DGKB (138376869), DGKI (138377059), DGKK (138378667), DGKH (138382676), DGKD (138383685), DGKZ (138385255), DGKG (138386420), DGKE (138391448), DGKA (138397586), DGKQ (138401084).
- Digalactosyl-diacylglycerol => 1,2-Diacyl-3-beta-D-galactosyl-sn-glycerol. Digalactosyl-diacylglycerol + H2O <=> 1,2-Diacyl-3-beta-D-galactosyl-sn-glycerol + D-Galactose (R04470, EC 3.2.1.22). Catalysed by alpha-galactosidase: GLA (138378039).
- Triacylglycerol => Fatty acid + 1,2-Diacyl-sn-glycerol. Glycerol + Fatty acid <=> Triacylglycerol (R01350, EC 3.1.1.34). Catalysed by lipoprotein lipase: LPL (138393580).
- 1-Acylglycerol => 1,2-Diacyl-sn-glycerol. 2,3-Dehydroacyl-CoA + 1-Acylglycerol <=> CoA + 1,2-Diacyl-sn-glycerol (R03756, EC 2.3.1.22). Catalysed by 2-acylglycerol O-acyltransferase 3: MOGAT3; 2-acylglycerol O-acyltransferase 2: MOGAT2, 138394597; 2-acylglycerol O-acyltransferase 1: MOGAT1; DGAT1/2-independent enzyme synthesizing storage lipids: TMEM68.
- Glycerone => Glycerone phosphate. ATP + Glycerone <=> ADP + Glycerone phosphate (R01011, EC 2.7.1.29). Catalysed by triose/dihydroxyacetone kinase / FAD-AMP lyase (cyclizing): TKFC (138385299).
- D-Glyceraldehyde <=> D-Glycerate. D-Glyceraldehyde + NAD+ + H2O <=> D-Glycerate + NADH + H+ (R01752, EC 1.2.1.3). Catalysed by aldehyde dehydrogenase (NAD+): ALDH1B1 (138387418), ALDH3A2 (138391853), ALDH2 (138401678); aldehyde dehydrogenase family 9 member A1: ALDH9A1 (138390918); aldehyde dehydrogenase family 7 member A1: ALDH7A1 (138398117).
- D-Glycerate => 2-Phospho-D-glycerate. D-Glycerate + ATP <=> 2-Phospho-D-glycerate + ADP (R08572, EC 2.7.1.165). Catalysed by glycerate 2-kinase: GLYCTK (138388210).
- Glycerol <=> D-Glyceraldehyde. Glycerol + NADP+ <=> D-Glyceraldehyde + NADPH + H+ (R01041, EC 1.1.1.2). Catalysed by alcohol dehydrogenase (NADP+): AKR1A1 (138390609).

[Modules complete in this genome]
- Acylglycerol degradation (M00098)
- Triacylglycerol biosynthesis (M00089)
